A KEGG organism pathway
Organism: Allosphingosinicella flava (Prokaryotes > Bacteria > Alphaproteobacteria > Allosphingosinicella)
Derived from the reference map by orthology, which does not show that the pathway is active here.

Reactions
2,5-Dichloro-carboxymethylenebut-2-en-4-olide => 2,5-Dichloro-4-oxohex-2-enedioate. 2,5-Dichloro-carboxymethylenebut-2-en-4-olide + H2O <=> 2,5-Dichloro-4-oxohex-2-enedioate (R06835, EC 3.1.1.45). Catalysed by carboxymethylenebutenolidase: IC614_05690.
cis-2-Chloro-4-carboxymethylenebut-2-en-1,4-olide => 2-Chloromaleylacetate. cis-2-Chloro-4-carboxymethylenebut-2-en-1,4-olide + H2O <=> 2-Chloromaleylacetate (R05511, EC 3.1.1.45). Catalysed by carboxymethylenebutenolidase: IC614_05690.
trans-4-Carboxymethylenebut-2-en-4-olide => 2-Maleylacetate. trans-4-Carboxymethylenebut-2-en-4-olide + H2O <=> 2-Maleylacetate (R06838, EC 3.1.1.45). Catalysed by carboxymethylenebutenolidase: IC614_05690.
cis-4-Carboxymethylenebut-2-en-4-olide => 2-Maleylacetate. cis-4-Carboxymethylenebut-2-en-4-olide + H2O <=> 2-Maleylacetate (R03893, EC 3.1.1.45). Catalysed by carboxymethylenebutenolidase: IC614_05690.
Protoanemonin => cis-Acetylacrylate. Protoanemonin + H2O <=> cis-Acetylacrylate (R05510, EC 3.1.1.45). Catalysed by carboxymethylenebutenolidase: IC614_05690.
2,3,5-Trichlorodienelactone => 2,3,5-Trichloromaleylacetate. 2,3,5-Trichlorodienelactone + H2O <=> 2,3,5-Trichloromaleylacetate (R09136, EC 3.1.1.45). Catalysed by carboxymethylenebutenolidase: IC614_05690.

This pathway is Chlorocyclohexane and chlorobenzene degradation - Allosphingosinicella flava.
KEGG pathway sflv00361
Class: Metabolism > Xenobiotics biodegradation and metabolism
